Organism: Cenchrus purpureus
Source: MapMan bin assignment (PLAZA 5.0)

Genes assigned to this bin (5):
GWHGAORA016786, GWHGAORA053879, GWHGAORA005333, GWHGAORA017628, GWHGAORA053091

MapMan bin: Protein homeostasis > protein quality control > mitochondrial Hsp70 chaperone system > co-chaperone (Hsp40)
Identifier: 19.1.3.2
Parent bin: Protein homeostasis > protein quality control > mitochondrial Hsp70 chaperone system
